7,8-dihydroneopterin triphosphate biosynthesis in Nereida ignava

Class: Cofactor biosynthesis. Proteins placed by automatic annotation (unreviewed entries).

Sub-pathway: 7,8-dihydroneopterin triphosphate from GTP
Step 1 of 1: GTP cyclohydrolase I (EC 3.5.4.16). Genes: folE2 (NIG5292_00870, A0A0U1NJD6)
  GTP + H2O = 7,8-dihydroneopterin 3'-triphosphate + formate + H(+) [RHEA:17473]
